L-phenylalanine degradation in Adhaeribacter radiodurans

Class: Amino-acid degradation. Proteins placed by automatic annotation (unreviewed entries).

Other members. Genes: fahA (HUW48_15680, A0A7L7L991)
